One subsystem of Path2Models BMID000000142080, a genome-scale metabolic model of Borrelia crocidurae (strain Achema): 10 reactions and 9 genes.
The model assigns no subsystems; reactions are grouped by the KEGG pathway of their KEGG reaction, so a group may be only a fragment of its pathway. Arrows are two-way because the pipeline did not curate directions.

- H(+) + CoA + (3S)-3-hydroxy-3-methylglutaryl-CoA(5-) <=> acetoacetyl-CoA(4-) + H2O + acetyl-CoA(4-) in the intracellular. acetyl-CoA:acetoacetyl-CoA C-acetyltransferase (thioester-hydrolysing, carboxymethyl-forming) (EC 2.3.3.10, 4.1.3.5), encoded by Q7M_692. KEGG R01978.
- CoA + acetoacetyl-CoA(4-) <=> 2 acetyl-CoA(4-) in the intracellular. Acetyl-CoA:acetyl-CoA C-acetyltransferase (EC 2.3.1.16, 2.3.1.9), encoded by Q7M_115. KEGG R00238.
- 2 H(+) + 2 NADH(2-) + (3S)-3-hydroxy-3-methylglutaryl-CoA(5-) <=> CoA + (R)-mevalonate + 2 NAD(+) in the intracellular. (R)-Mevalonate:NAD+ oxidoreductase (CoA-acetylating) (EC 1.1.1.88), encoded by Q7M_694. KEGG R02081.
- H(+) + (R)-5-phosphonatomevalonate(3-) + ADP <=> ATP + (R)-mevalonate in the intracellular. ATP:(R)-mevalonate 5-phosphotransferase (EC 2.7.1.36), encoded by Q7M_697. KEGG R02245.
- 2 H(+) + (3S)-3-hydroxy-3-methylglutaryl-CoA(5-) + 2 NADPH <=> CoA + (R)-mevalonate + 2 NADP(+) in the intracellular. (R)-Mevalonate:NADP+ oxidoreductase (CoA acylating) (EC 1.1.1.34), encoded by Q7M_694. KEGG R02082.
- Dimethylallyl diphosphate <=> Isopentenyl diphosphate in the intracellular. Isopentenyl-diphosphate delta3-delta2-isomerase (EC 5.3.3.2), encoded by Q7M_693. KEGG R01123.
- H(+) + CO(2) + ADP + Isopentenyl diphosphate + phosphate <=> ATP + (R)-Mevalonate-5-diphosphate in the intracellular. ATP:(R)-5-diphosphomevalonate carboxy-lyase (adding ATP; isopentenyl-diphosphate-forming) (EC 4.1.1.33), encoded by Q7M_695. KEGG R01121.
- (R)-Mevalonate-5-diphosphate + ADP <=> H(+) + ATP + (R)-5-phosphonatomevalonate(3-) in the intracellular. ATP:(R)-5-phosphomevalonate phosphotransferase (EC 2.7.4.2), encoded by Q7M_696. KEGG R03245.
- Farnesyl diphosphate + 8 Isopentenyl diphosphate <=> 8 diphosphate(3-) + Undecaprenyl diphosphate in the intracellular. (2E,6E)-farnesyl-diphosphate:isopentenyl-diphosphate cistransferase (adding 8 isopentenyl units) (EC 2.5.1.31), encoded by Q7M_126. KEGG R06447.
- Farnesyl diphosphate + 5 Isopentenyl diphosphate <=> 5 diphosphate(3-) + all-trans-Octaprenyl diphosphate in the intracellular. (2E,6E)-farnesyl-diphosphate:isopentenyl-diphosphate farnesyltranstransferase (adding 5 isopentenyl units) (EC 2.5.1.90), encoded by Q7M_325. KEGG R09248.

Subsystem: Terpenoid backbone biosynthesis